Organism: Marchantia polymorpha
Source: MapMan bin assignment (PLAZA 5.0)

Genes assigned to this bin (2):
- Mapoly0037s0141
- Mapoly0090s0068

MapMan bin: Protein biosynthesis > organelle machinery > translation initiation > initiation factor (IF-3)
Identifier: 17.7.3.4
Parent bin: Protein biosynthesis > organelle machinery > translation initiation
